A KEGG organism pathway
Organism: Blautia hydrogenotrophica (Prokaryotes > Bacteria > Clostridia > Blautia)
Projected from a reference pathway through KEGG orthologs, so not all of it need apply to this organism.

Genes:
recJ (BLHYD_11800): Single-stranded-DNA-specific exonuclease RecJ [K07462; EC 3.1.-.-]
ssb (BLHYD_07420): Single-stranded DNA-binding protein [K03111]
BLHYD_21980: Single-stranded DNA-binding protein [K03111]
recF (BLHYD_00040): DNA replication and repair protein RecF [K03629]
recO (BLHYD_13930): DNA repair protein RecO [K03584]
recR (BLHYD_30490): Recombination protein RecR [K06187]
recA (BLHYD_20580): Protein RecA [K03553]
polA (BLHYD_14670): DNA polymerase I [K02335; EC 2.7.7.7]
ruvA (BLHYD_17100): Holliday junction ATP-dependent DNA helicase RuvA [K03550]
ruvB_1 (BLHYD_17090): Holliday junction ATP-dependent DNA helicase RuvB [K03551; EC 5.6.2.4]
recG (BLHYD_16970): ATP-dependent DNA helicase RecG [K03655; EC 5.6.2.4]
recD2_1 (BLHYD_04170): ATP-dependent RecD-like DNA helicase [K03581; EC 3.1.11.5]
dnaE (BLHYD_00520): DNA polymerase III subunit alpha [K02337; EC 2.7.7.7]
polC_2 (BLHYD_12900): DNA polymerase III PolC-type [K03763; EC 2.7.7.7]
dnaN (BLHYD_00020): Beta sliding clamp [K02338; EC 2.7.7.7]
ruvB_2 (BLHYD_30510): Holliday junction ATP-dependent DNA helicase RuvB [K02343; EC 2.7.7.7]
yqeN (BLHYD_04060): putative protein YqeN [K02340; EC 2.7.7.7]
BLHYD_00180: hypothetical protein [K02341; EC 2.7.7.7]
polC_1 (BLHYD_05210): DNA polymerase III PolC-type [K02342; EC 2.7.7.7]
priA (BLHYD_28000): Primosomal protein N' [K04066; EC 5.6.2.4]

This pathway is Homologous recombination - Blautia hydrogenotrophica.
KEGG pathway bhv03440
Class: Genetic Information Processing > Replication and repair
